Organism: Xenopus tropicalis

Receptors in cell-cell communication lists:
1. cd44: listed by ConnectomeDB2025; inferred from the human pair; PMID 29812912
2. cspg4: listed by ConnectomeDB2025; inferred from the human pair; PMID 29812912
3. fgfr1: listed by ConnectomeDB2025; inferred from the human pair; PMID 10336501, 11032250, 16597617, 22442730, 24509440, 8663044, 8756477
4. fgfr2: listed by ConnectomeDB2025; inferred from the human pair; PMID 10618369, 11069186, 16597617
5. fgfr3: listed by ConnectomeDB2025; inferred from the human pair; PMID 14732692, 16597617, 21894939, 24509440
6. fgfr4: listed by ConnectomeDB2025; inferred from the human pair; PMID 10336501, 10736564, 16597617, 22442730, 8663044
7. itgav: listed by ConnectomeDB2025; inferred from the human pair; PMID 18441324
8. itgb3: listed by ConnectomeDB2025; inferred from the human pair; PMID 18441324, 20422052
9. nrp1: listed by ConnectomeDB2025; inferred from the human pair; PMID 15695515
10. sdc2: listed by ConnectomeDB2025; inferred from the human pair; PMID 7524669

Ligand: fgf1